Butanoate metabolism in Vibrio superstes
Subsystem of 198815.4 (emmamglass/ProbioticsAndWomensHealth), a genome-scale metabolic model of Vibrio superstes. It holds 6 reactions and 4 genes.
The model file names no subsystems; reactions are grouped by the subsystem or pathway that their identifiers have in BiGG, VMH, KEGG or MetaCyc, so a group may be only a fragment of its pathway.
The model names genes by KEGG entries, such as vbr:A6E01_04065. These are probably homologs, not this organism's own genes.

- Butanal + NAD + CoA <=> NADH + H+ + Butyryl-CoA in the cytosol. butanal dehydrogenase (EC 1.2.1.10, 1.2.1.57, 1.2.1.87), encoded by vbr:A6E01_04065.
- Phosphate + Butyryl-CoA <=> Butanoylphosphate + CoA in the cytosol. Butanoyl-Coa:Phosphate Butanoyltransferase (EC 2.3.1.19), encoded by ddf:DEFDS_1240 or gem:GM21_1110.
- (S,S)-2,3-Butanediol + NAD <=> NADH + H+ + ACTN in the cytosol. (S,S)-Butane-2,3-diol:NAD+ oxidoreductase (EC 1.1.1.76), encoded by ndo:DDD_0328.
- ACTN + NAD <=> DTYL + NADH + H+ in the cytosol. Acetoin:NAD+ oxidoreductase (EC 1.1.1.-, 1.1.1.304, 1.1.1.5), encoded by ndo:DDD_0328.
- (-)-acetoin + NAD <=> NADH + H+ + DTYL in the cytosol. (R)-Acetoin:NAD+ oxidoreductase (EC 1.1.1.303), encoded by ndo:DDD_0328.
- BDOH + NAD <=> NADH + H+ + ACTN in the cytosol. (R,R)-Butane-2,3-diol:NAD+ oxidoreductase (EC 1.1.1.4), encoded by ndo:DDD_0328.